Pathway: Butanoate metabolism - Comamonas testosteroni TK102
KEGG pathway ctes00650
Organism: Comamonas testosteroni TK102 (Prokaryotes > Bacteria > Betaproteobacteria > Comamonas)
The steps and any description are KEGG's general ones. This genome's genes are matched to them by orthology.
Only part of this genome's gene assignments is listed here.
Class: Metabolism > Carbohydrate metabolism

[Reactions]
* Acetyl-CoA <=> Acetoacetyl-CoA. 2 Acetyl-CoA <=> CoA + Acetoacetyl-CoA (R00238, EC 2.3.1.9). Catalysed by acetyl-CoA C-acetyltransferase: O987_00130, O987_01095.
* (S)-3-Hydroxy-3-methylglutaryl-CoA => Acetoacetate + Acetyl-CoA. (S)-3-Hydroxy-3-methylglutaryl-CoA <=> Acetyl-CoA + Acetoacetate (R01360, EC 4.1.3.4). Catalysed by hydroxymethylglutaryl-CoA lyase: O987_10495.
* 4-Aminobutanoate <=> Succinate semialdehyde. 4-Aminobutanoate + 2-Oxoglutarate <=> Succinate semialdehyde + L-Glutamate (R01648, EC 2.6.1.19). Catalysed by 4-aminobutyrate aminotransferase / (S)-3-amino-2-methylpropionate transaminase / 5-aminovalerate transaminase: O987_00750.
* Acetoacetate <=> Acetoacetyl-CoA. Succinyl-CoA + Acetoacetate <=> Succinate + Acetoacetyl-CoA (R00410, EC 2.8.3.5). Catalysed by 3-oxoacid CoA-transferase subunit A: O987_13375; 3-oxoacid CoA-transferase subunit B: O987_13385.
* Acetoacetate => Acetoacetyl-CoA. ATP + Acetoacetate + CoA <=> AMP + Diphosphate + Acetoacetyl-CoA (R01357, EC 6.2.1.16). Catalysed by acetoacetyl-CoA synthetase: O987_00415, O987_06720.
* Succinate <=> Fumarate. Quinone + Succinate <=> Hydroquinone + Fumarate (R02164, EC 1.3.5.1). Catalysed by succinate dehydrogenase flavoprotein subunit: sdhA (O987_20005); succinate dehydrogenase iron-sulfur subunit: sdhB (O987_20010); succinate dehydrogenase cytochrome b subunit: O987_19995; succinate dehydrogenase membrane anchor subunit: O987_20000.
* (R)-Malate <=> Pyruvate. (R)-Malate + NAD+ <=> Pyruvate + CO2 + NADH + H+ (R00215, EC 1.1.1.83). Catalysed by tartrate dehydrogenase/decarboxylase / D-malate dehydrogenase: O987_20540.
* Pyruvate => (S)-2-Acetolactate. (S)-2-Acetolactate + CO2 <=> 2 Pyruvate (R00226, EC 2.2.1.6). Catalysed by acetolactate synthase I/II/III large subunit: O987_07895, O987_10420, O987_14110, O987_27330; acetolactate synthase I/III small subunit: O987_10425.
* (R)-Acetoin <=> (R,R)-Butane-2,3-diol. (R,R)-Butane-2,3-diol + NAD+ <=> (R)-Acetoin + NADH + H+ (R02946, EC 1.1.1.4). Catalysed by (R,R)-butanediol dehydrogenase / meso-butanediol dehydrogenase / diacetyl reductase: O987_13315.
* Diacetyl => (R)-Acetoin. (R)-Acetoin + NAD+ <=> Diacetyl + NADH + H+ (R02855, EC 1.1.1.303). Catalysed by (R,R)-butanediol dehydrogenase / meso-butanediol dehydrogenase / diacetyl reductase: O987_13315.
* Butanal => Butanoyl-CoA. Butanal + CoA + NAD+ <=> Butanoyl-CoA + NADH + H+ (R01172, EC 1.2.1.10, 1.2.1.87). Catalysed by acetaldehyde dehydrogenase: O987_08270; acetaldehyde/propanal dehydrogenase: O987_07735.
* Butanoyl-CoA => Crotonoyl-CoA. Butanoyl-CoA + FAD <=> FADH2 + Crotonoyl-CoA (R01175, EC 1.3.8.1). Catalysed by butyryl-CoA dehydrogenase: O987_02655.
* Crotonoyl-CoA <=> (S)-3-Hydroxybutanoyl-CoA. (S)-3-Hydroxybutanoyl-CoA <=> Crotonoyl-CoA + H2O (R03026, EC 4.2.1.150, 4.2.1.17). Catalysed by enoyl-CoA hydratase: O987_07620, O987_24330; short-chain-enoyl-CoA hydratase: O987_20140; 3-hydroxyacyl-CoA dehydrogenase / enoyl-CoA hydratase / 3-hydroxybutyryl-CoA epimerase: O987_07470.
* (S)-3-Hydroxybutanoyl-CoA <=> Acetoacetyl-CoA. (S)-3-Hydroxybutanoyl-CoA + NAD+ <=> Acetoacetyl-CoA + NADH + H+ (R01975, EC 1.1.1.35). Catalysed by 3-hydroxyacyl-CoA dehydrogenase / enoyl-CoA hydratase / 3-hydroxybutyryl-CoA epimerase: O987_07470; 3-hydroxyacyl-CoA dehydrogenase: O987_18070, O987_22790.
* (S)-3-Hydroxybutanoyl-CoA <=> (R)-3-Hydroxybutanoyl-CoA (R03276, EC 5.1.2.3). Catalysed by 3-hydroxyacyl-CoA dehydrogenase / enoyl-CoA hydratase / 3-hydroxybutyryl-CoA epimerase: O987_07470.
* (R)-3-Hydroxybutanoyl-CoA <=> Acetoacetyl-CoA. (R)-3-Hydroxybutanoyl-CoA + NADP+ <=> Acetoacetyl-CoA + NADPH + H+ (R01977, EC 1.1.1.36). Catalysed by acetoacetyl-CoA reductase: O987_15220.
* Poly-beta-hydroxybutyrate <=> (R)-3-((R)-3-Hydroxybutanoyloxy)butanoate. Poly-beta-hydroxybutyrate + H2O <=> Poly[(R)-3-hydroxybutanoate]x + (R)-3-((R)-3-Hydroxybutanoyloxy)butanoate (R05118, EC 3.1.1.75). Catalysed by poly(3-hydroxybutyrate) depolymerase: O987_15150.
* 4-Hydroxybutanoic acid <=> Succinate semialdehyde. 4-Hydroxybutanoic acid + NAD+ <=> Succinate semialdehyde + NADH + H+ (R01644, EC 1.1.1.61). Catalysed by 4-hydroxybutyrate dehydrogenase: O987_09340.
* meso-2,3-Butanediol <=> (S)-Acetoin. meso-2,3-Butanediol + NAD+ <=> (S)-Acetoin + NADH + H+ (R10504, EC 1.1.1.-). Catalysed by (R,R)-butanediol dehydrogenase / meso-butanediol dehydrogenase / diacetyl reductase: O987_13315.
